PRTN3: predicted functional interactions
Reactome functional interaction network. Organism: Homo sapiens.

PRTN3 has a predicted functional interaction (classifier score) with KLK3 (0.92), PRSS8 (0.92).